A KEGG organism pathway
Organism: Procambarus clarkii (red swamp crayfish) (Eukaryotes > Animals > other Arthropods > Crustaceans)
Genes are placed on KEGG's reference pathway by orthology. The organism may not use every step.

Reaction sequence 1:
Step 1: Pyruvate + Thiamin diphosphate => 2-(alpha-Hydroxyethyl)thiamine diphosphate. Pyruvate + Thiamin diphosphate <=> 2-(alpha-Hydroxyethyl)thiamine diphosphate + CO2 (R00014, EC 1.2.4.1). Catalysed by pyruvate dehydrogenase E1 component subunit alpha: 123756451; pyruvate dehydrogenase E1 component subunit beta: Pdhb (123754347).
Step 2: 2-(alpha-Hydroxyethyl)thiamine diphosphate + Enzyme N6-(lipoyl)lysine <=> [Dihydrolipoyllysine-residue acetyltransferase] S-acetyldihydrolipoyllysine + Thiamin diphosphate (R03270, EC 1.2.4.1). Catalysed by pyruvate dehydrogenase E1 component subunit alpha: 123756451; pyruvate dehydrogenase E1 component subunit beta: Pdhb.
Step 3: [Dihydrolipoyllysine-residue acetyltransferase] S-acetyldihydrolipoyllysine <=> Acetyl-CoA + Enzyme N6-(dihydrolipoyl)lysine. Acetyl-CoA + Enzyme N6-(dihydrolipoyl)lysine <=> CoA + [Dihydrolipoyllysine-residue acetyltransferase] S-acetyldihydrolipoyllysine (R02569, EC 2.3.1.12). Catalysed by pyruvate dehydrogenase E2 component (dihydrolipoyllysine-residue acetyltransferase): muc (123747017).
- Alternative to steps 1-3: Pyruvate => Acetyl-CoA. Pyruvate + CoA + NAD+ <=> Acetyl-CoA + CO2 + NADH + H+ (R00209, EC 1.2.1.104). Catalysed by pyruvate dehydrogenase E1 component subunit alpha: 123756451; pyruvate dehydrogenase E1 component subunit beta: Pdhb; dihydrolipoyl dehydrogenase: 123755148; pyruvate dehydrogenase E2 component (dihydrolipoyllysine-residue acetyltransferase): muc.
Step 4: Enzyme N6-(dihydrolipoyl)lysine <=> Enzyme N6-(lipoyl)lysine. Enzyme N6-(dihydrolipoyl)lysine + NAD+ <=> Enzyme N6-(lipoyl)lysine + NADH + H+ (R07618, EC 1.8.1.4). Catalysed by dihydrolipoyl dehydrogenase: 123755148.

Further reactions:
- (S)-Malate <=> Pyruvate + CO2. (S)-Malate + NADP+ <=> Pyruvate + CO2 + NADPH + H+ (R00216, EC 1.1.1.40). Catalysed by malate dehydrogenase (oxaloacetate-decarboxylating)(NADP+): Men-b (123764031).
- Oxaloacetate <=> (S)-Malate. (S)-Malate + NAD+ <=> Oxaloacetate + NADH + H+ (R00342, EC 1.1.1.37). Catalysed by malate dehydrogenase: Mdh1 (123746835); malate dehydrogenase: Mdh2 (123767656).
- Phosphoenolpyruvate => Pyruvate. ATP + Pyruvate <=> ADP + Phosphoenolpyruvate (R00200, EC 2.7.1.40). Catalysed by pyruvate kinase: 123767987.
- Acetyl phosphate => Acetate. Acetyl phosphate + H2O <=> Acetate + Orthophosphate (R00317, EC 3.6.1.7). Catalysed by acylphosphatase: 123759452, 123771453.
- Acetate <=> Acetyl adenylate. ATP + Acetate <=> Diphosphate + Acetyl adenylate (R00316, EC 6.2.1.1). Catalysed by acetyl-CoA synthetase: 123747158, AcCoAS (123768512).
- Acetyl adenylate <=> Acetyl-CoA. Acetyl adenylate + CoA <=> AMP + Acetyl-CoA (R00236, EC 6.2.1.1). Catalysed by acetyl-CoA synthetase: 123747158, AcCoAS.
- Acetyl-CoA => Acetoacetyl-CoA. 2 Acetyl-CoA <=> CoA + Acetoacetyl-CoA (R00238, EC 2.3.1.9). Catalysed by acetyl-CoA C-acetyltransferase: Acat2 (123746714).
- Pyruvate => Oxaloacetate. ATP + Pyruvate + HCO3- <=> ADP + Orthophosphate + Oxaloacetate (R00344, EC 6.4.1.1). Catalysed by pyruvate carboxylase: PCB (123765429).
- Acetyl-CoA => Malonyl-CoA. ATP + Acetyl-CoA + HCO3- <=> ADP + Orthophosphate + Malonyl-CoA (R00742, EC 6.4.1.2). Catalysed by acetyl-CoA carboxylase / biotin carboxylase 1: ACC (123755947).
- Phosphoenolpyruvate => Pyruvate. Nucleoside triphosphate + Pyruvate <=> NDP + Phosphoenolpyruvate (R02320, EC 2.7.1.40). Catalysed by pyruvate kinase: 123767987.
- Oxaloacetate <=> Phosphoenolpyruvate. GTP + Oxaloacetate <=> GDP + Phosphoenolpyruvate + CO2 (R00431, EC 4.1.1.32). Catalysed by phosphoenolpyruvate carboxykinase (GTP): 123746334, 123746335, 123746336, 123746337.
- Oxaloacetate <=> Phosphoenolpyruvate. ITP + Oxaloacetate <=> IDP + Phosphoenolpyruvate + CO2 (R00726, EC 4.1.1.32). Catalysed by phosphoenolpyruvate carboxykinase (GTP): 123746334, 123746335, 123746336, 123746337.
- (S)-Malate <=> Fumarate. (S)-Malate <=> Fumarate + H2O (R01082, EC 4.2.1.2). Catalysed by fumarate hydratase, class II: 123753926.
- (S)-Lactate <=> Pyruvate. (S)-Lactate + NAD+ <=> Pyruvate + NADH + H+ (R00703, EC 1.1.1.27). Catalysed by L-lactate dehydrogenase: Ldh (123764793).
- Ethanol <=> Acetaldehyde. Ethanol + NADP+ <=> Acetaldehyde + NADPH + H+ (R00746, EC 1.1.1.2). Catalysed by alcohol dehydrogenase (NADP+): 123758326, 123758327, 123747821, 123749832, 123768500.
- Acetaldehyde <=> Acetate. Acetaldehyde + NAD+ + H2O <=> Acetate + NADH + H+ (R00710, EC 1.2.1.3). Catalysed by aldehyde dehydrogenase (NAD+): 123747085, Aldh (123763709), 123755962; aldehyde dehydrogenase family 9 member A1: 123767126; aldehyde dehydrogenase family 7 member A1: Aldh7A1 (123760306).
- Ethanol <=> Acetaldehyde. Ethanol + NAD+ <=> Acetaldehyde + NADH + H+ (R00754, EC 1.1.1.1). Catalysed by S-(hydroxymethyl)glutathione dehydrogenase / alcohol dehydrogenase: Fdh (123770288).
- (R)-S-Lactoylglutathione => (R)-Lactate. (R)-S-Lactoylglutathione + H2O <=> Glutathione + (R)-Lactate (R01736, EC 3.1.2.6). Catalysed by hydroxyacylglutathione hydrolase: tzn (123747429).
- (R)-S-Lactoylglutathione <=> Methylglyoxal. (R)-S-Lactoylglutathione <=> Glutathione + Methylglyoxal (R02530, EC 4.4.1.5). Catalysed by lactoylglutathione lyase: Glo1 (123765537).

Compounds on the reference map, across all species:
Pyruvate; Acetyl-CoA; Acetate; Oxaloacetate; Succinate; Formate; Thiamin diphosphate; Phosphoenolpyruvate; Malonyl-CoA; Acetaldehyde; Fumarate; (S)-Malate; (S)-Lactate; Acetyl phosphate; (R)-Lactate; Acetoacetyl-CoA; (S)-Lactaldehyde; Ethanol; Methylglyoxal; (R)-Lactaldehyde; (R)-2-Hydroxybutane-1,2,4-tricarboxylate; (R)-2-Ethylmalate; alpha-Isopropylmalate; Acetylenedicarboxylate; (R)-S-Lactoylglutathione; 2-Hydroxyethylenedicarboxylate; 2-(alpha-Hydroxyethyl)thiamine diphosphate; Acetyl adenylate; 2-Propylmalate; Enzyme N6-(lipoyl)lysine; Enzyme N6-(dihydrolipoyl)lysine; [Dihydrolipoyllysine-residue acetyltransferase] S-acetyldihydrolipoyllysine

The pathway described above: Pyruvate metabolism - Procambarus clarkii (red swamp crayfish)
KEGG pathway pcla00620
Class: Metabolism > Carbohydrate metabolism

Modules complete in this genome:
- Pyruvate oxidation, pyruvate => acetyl-CoA (M00307)

Related pathways:
- Glycolysis / Gluconeogenesis; Citrate cycle (TCA cycle); Fatty acid biosynthesis; Alanine, aspartate and glutamate metabolism; Glycine, serine and threonine metabolism; Valine, leucine and isoleucine biosynthesis; Lysine biosynthesis; Glyoxylate and dicarboxylate metabolism; Propanoate metabolism; Butanoate metabolism; Nicotinate and nicotinamide metabolism
